One subsystem of EMBL GEMs Ruegeria marina CGMCC 1 9108, a genome-scale metabolic model of Ruegeria marina CGMCC 1 9108: 15 reactions and 9 genes.
The model file names no subsystems; reactions are grouped by the subsystem or pathway that their identifiers have in BiGG, VMH, KEGG or MetaCyc, so a group may be only a fragment of its pathway.

reaction | equation | compartment | EC | gene rule | PMID
3-deoxy -D-manno-octulosonic -acid 8-phosphate synthase | D-Arabinose 5-phosphate + H2O + Phosphoenolpyruvate => 3-Deoxy-D-manno-octulosonate 8-phosphate + Phosphate | cytosol | 2.5.1.55 | WP_093029847.1 | -
3-deoxy-manno-octulosonate-8-phosphatase | H2O + 3-Deoxy-D-manno-octulosonate 8-phosphate => 3-Deoxy-D-manno-2-octulosonate + Phosphate | cytosol | 3.1.3.45 | - | -
3-deoxy-manno-octulosonate cytidylyltransferase | CTP + 3-Deoxy-D-manno-2-octulosonate => CMP-3-deoxy-D-manno-octulosonate + Diphosphate | cytosol | 2.7.7.38 | WP_093032514.1 | -
3-deoxy-D-manno-octulosonic acid transferase | CMP-3-deoxy-D-manno-octulosonate + 2,3,2'3'-Tetrakis(beta-hydroxymyristoyl)-D-glucosaminyl-1,6-beta-D-glucosamine 1,4'-bisphosphate => CMP + H+ + KDO-lipid IV(A) | cytosol | 2.4.99.12 | WP_093035002.1 | -
3-deoxy-D-manno-octulosonic acid transferase | CMP-3-deoxy-D-manno-octulosonate + KDO-lipid IV(A) => CMP + H+ + KDO(2)-lipid IV(A) | cytosol | 2.4.99.13 | WP_093035002.1 | -
Galactosyltransferase LPS O antigen biosynthesis | Undecaprenyl phosphate + UDPgalactose => UMP + Undecaprenyl-diphosphate-galactose | cytosol | - | - | -
Rhamnosyl transferase LPS O antigen biosynthesis | DTDP-L-rhamnose + Undecaprenyl-diphosphate-galactose => DTDP + H+ + Undecaprenyl-diphosphate-galactose-rhamnose | cytosol | - | - | -
Mannosyl transferase LPS O antigen biosynthesis | GDP-D-mannose + Undecaprenyl-diphosphate-galactose-rhamnose => GDP + H+ + Undecaprenyl-diphosphate-galactose-rhamnose-mannose | cytosol | - | - | -
Abequosyl transferase LPS O antigen biosynthesis | Undecaprenyl-diphosphate-galactose-rhamnose-mannose + CDP-abequose => CDP + H+ + Undecaprenyl diphosphate galactose-rhamnose-mannose-abequose | cytosol | - | - | -
UDP-N-acetylglucosamine acyltransferase | (R)-3-Hydroxytetradecanoyl-[acyl-carrier protein] + UDP-N-acetyl-D-glucosamine <=> Acyl carrier protein + UDP-3-O-(3-hydroxytetradecanoyl)-N-acetylglucosamine | cytosol | 2.3.1.129 | WP_093027013.1 or (WP_028091986.1 and WP_093027013.1) | -
UDP-3-O-acetylglucosamine deacetylase | H2O + UDP-3-O-(3-hydroxytetradecanoyl)-N-acetylglucosamine => Acetate + UDP-3-O-(3-hydroxytetradecanoyl)-D-glucosamine | cytosol | 3.5.1.108 | WP_093030261.1 | -
UDP-3-O-(3-hydroxymyristoyl)glucosamine acyltransferase | (R)-3-Hydroxytetradecanoyl-[acyl-carrier protein] + UDP-3-O-(3-hydroxytetradecanoyl)-D-glucosamine => Acyl carrier protein + H+ + UDP-2,3-bis(3-hydroxytetradecanoyl)glucosamine | cytosol | 2.3.1.191 | WP_093026777.1 | -
Lipid A disaccaride synthase | 2,3-Bis(3-hydroxytetradecanoyl)-beta-D-glucosaminyl 1-phosphate + UDP-2,3-bis(3-hydroxytetradecanoyl)glucosamine => H+ + Lipid A Disaccharide + UDP | cytosol | 2.4.1.182 | WP_093027009.1 | -
Tetraacyldisaccharide 4'kinase | ATP + Lipid A Disaccharide => ADP + H+ + 2,3,2'3'-Tetrakis(beta-hydroxymyristoyl)-D-glucosaminyl-1,6-beta-D-glucosamine 1,4'-bisphosphate | cytosol | 2.7.1.130 | WP_093028668.1 | -
UDP-sugar hydrolase | H2O + UDP-2,3-bis(3-hydroxytetradecanoyl)glucosamine => 2 H+ + 2,3-Bis(3-hydroxytetradecanoyl)-beta-D-glucosaminyl 1-phosphate + UMP | cytosol | 3.6.1.54 | - | -

Genes: WP_093032514.1, WP_093029847.1, WP_093027009.1, WP_093035002.1, WP_093028668.1, WP_093026777.1, WP_093027013.1, WP_028091986.1, WP_093030261.1

Subsystem: Lipopolysaccharide Biosynthesis / Recycling